Streptomycin biosynthesis - Sorangium sp. So ce836
KEGG pathway sorg00521
Organism: Sorangium sp. So ce836 (Prokaryotes > Bacteria > Myxococcota > Sorangium)
Derived from the reference map by orthology, which does not show that the pathway is active here.
Only part of this genome's gene assignments is listed here.
Class: Metabolism > Biosynthesis of other secondary metabolites

[dTDP-L-Rha biosynthesis, Glc-1P => dTDP-L-Rha (module M00793, partly present)]
1. D-Glucose 1-phosphate => dTDP-glucose. dTTP + D-Glucose 1-phosphate <=> Diphosphate + dTDP-glucose (R02328, EC 2.7.7.24). Catalysed by glucose-1-phosphate thymidylyltransferase: rfbA (NQZ70_05966).
2. dTDP-glucose => dTDP-4-oxo-6-deoxy-D-glucose. dTDP-glucose <=> dTDP-4-oxo-6-deoxy-D-glucose + H2O (R06513, EC 4.2.1.46). Catalysed by dTDP-glucose 4,6-dehydratase: rfbB (NQZ70_05967).
3. dTDP-4-oxo-6-deoxy-D-glucose => dTDP-4-dehydro-beta-L-rhamnose. Reaction R06514.
4. dTDP-4-dehydro-beta-L-rhamnose => dTDP-L-rhamnose. Reaction R02777.

[Further reactions]
  D-Glucose 1-phosphate <=> D-Glucose 6-phosphate (R08639, EC 5.4.2.2). Catalysed by phosphoglucomutase: pgm (NQZ70_06955); phosphomannomutase / phosphoglucomutase: algC (NQZ70_09488).
  1D-myo-Inositol 3-phosphate => myo-Inositol. 1D-myo-Inositol 3-phosphate + H2O <=> myo-Inositol + Orthophosphate (R01187, EC 3.1.3.25). Catalysed by myo-inositol-1(or 4)-monophosphatase: cysQ_1 (NQZ70_00955), cysQ_2 (NQZ70_01081), suhB (NQZ70_08992).
  D-Glucose => D-Glucose 6-phosphate. ATP + D-Glucose <=> ADP + D-Glucose 6-phosphate (R00299, EC 2.7.1.2). Catalysed by glucokinase: glk (NQZ70_05555).
